A KEGG organism pathway
Organism: Xanthomonas euvesicatoria pv. citrumelo F1 (Prokaryotes > Bacteria > other Gammaproteobacteria > Xanthomonas)
Derived from the reference map by orthology, which does not show that the pathway is active here.

## Reaction sequence 1 (genes listed for only part of it)
(1) Pyruvate => (R)-2-Methylmalate. Reaction R07399. No gene is listed for this step.
(2) (R)-2-Methylmalate <=> 2-Methylmaleate. (R)-2-Methylmalate <=> 2-Methylmaleate + H2O (R03896, EC 4.2.1.35). Catalysed by 3-isopropylmalate/(R)-2-methylmalate dehydratase large subunit: leuC (XACM_3350); 3-isopropylmalate/(R)-2-methylmalate dehydratase small subunit: leuD (XACM_3349).
(3) 2-Methylmaleate <=> D-erythro-3-Methylmalate. 2-Methylmaleate + H2O <=> D-erythro-3-Methylmalate (R03898, EC 4.2.1.35). Catalysed by 3-isopropylmalate/(R)-2-methylmalate dehydratase large subunit: leuC; 3-isopropylmalate/(R)-2-methylmalate dehydratase small subunit: leuD.
(4) D-erythro-3-Methylmalate <=> 2-Oxobutanoate. 2-Oxobutanoate + CO2 + NADH + H+ <=> D-erythro-3-Methylmalate + NAD+ (R00994, EC 1.1.1.85). Catalysed by 3-isopropylmalate dehydrogenase: leuB (XACM_3348).

## Further reactions
  Pyruvate => Parapyruvate. Parapyruvate <=> 2 Pyruvate (R00008, EC 4.1.3.17). Catalysed by 4-hydroxy-4-methyl-2-oxoglutarate aldolase: XACM_4025.
  Pyruvate => (S)-2-Acetolactate. (S)-2-Acetolactate + CO2 <=> 2 Pyruvate (R00226, EC 2.2.1.6). Catalysed by acetolactate synthase I/II/III large subunit: ilvG (XACM_3344); acetolactate synthase II small subunit: ilvM (XACM_3345).
  Itaconate <=> Itaconyl-CoA. ATP + Itaconate + CoA <=> ADP + Orthophosphate + Itaconyl-CoA (R02404, EC 6.2.1.5). Catalysed by succinyl-CoA synthetase alpha subunit: sucD (XACM_3133); succinyl-CoA synthetase beta subunit: sucC (XACM_3134).

The pathway described above: C5-Branched dibasic acid metabolism - Xanthomonas euvesicatoria pv. citrumelo F1
KEGG pathway xax00660
Class: Metabolism > Carbohydrate metabolism
